A KEGG organism pathway
Organism: Pseudoduganella armeniaca (Prokaryotes > Bacteria > Betaproteobacteria > Pseudoduganella)
Projected from a reference pathway through KEGG orthologs, so not all of it need apply to this organism.

Reaction sequence 1 (genes listed for only part of it):
(1) 5-Phospho-alpha-D-ribose 1-diphosphate <=> 1-(5-Phospho-D-ribosyl)-ATP. 1-(5-Phospho-D-ribosyl)-ATP + Diphosphate <=> ATP + 5-Phospho-alpha-D-ribose 1-diphosphate (R01071, EC 2.4.2.17). Catalysed by ATP phosphoribosyltransferase: C9I28_00890; ATP phosphoribosyltransferase regulatory subunit: C9I28_21165.
(2) 1-(5-Phospho-D-ribosyl)-ATP => Phosphoribosyl-AMP. 1-(5-Phospho-D-ribosyl)-ATP + H2O <=> Phosphoribosyl-AMP + Diphosphate (R04035, EC 3.6.1.31). Catalysed by phosphoribosyl-ATP pyrophosphohydrolase: C9I28_00845.
(3) Phosphoribosyl-AMP => 5-(5-Phospho-D-ribosylaminoformimino)-1-(5-phosphoribosyl)-imidazole-4-carboxamide. Phosphoribosyl-AMP + H2O <=> 5-(5-Phospho-D-ribosylaminoformimino)-1-(5-phosphoribosyl)-imidazole-4-carboxamide (R04037, EC 3.5.4.19). Catalysed by phosphoribosyl-AMP cyclohydrolase: C9I28_00850.
(4) 5-(5-Phospho-D-ribosylaminoformimino)-1-(5-phosphoribosyl)-imidazole-4-carboxamide <=> N-(5'-Phospho-D-1'-ribulosylformimino)-5-amino-1-(5''-phospho-D-ribosyl)-4-imidazolecarboxamide (R04640, EC 5.3.1.16). Catalysed by phosphoribosylformimino-5-aminoimidazole carboxamide ribotide isomerase: hisA (C9I28_00860).
(5) N-(5'-Phospho-D-1'-ribulosylformimino)-5-amino-1-(5''-phospho-D-ribosyl)-4-imidazolecarboxamide => D-erythro-1-(Imidazol-4-yl)glycerol 3-phosphate. N-(5'-Phospho-D-1'-ribulosylformimino)-5-amino-1-(5''-phospho-D-ribosyl)-4-imidazolecarboxamide + L-Glutamine <=> D-erythro-1-(Imidazol-4-yl)glycerol 3-phosphate + 1-(5'-Phosphoribosyl)-5-amino-4-imidazolecarboxamide + L-Glutamate (R04558, EC 4.3.2.10). Catalysed by imidazole glycerol-phosphate synthase subunit HisF: C9I28_00855; imidazole glycerol-phosphate synthase subunit HisH: C9I28_00865.
(6) D-erythro-1-(Imidazol-4-yl)glycerol 3-phosphate => 3-(Imidazol-4-yl)-2-oxopropyl phosphate. D-erythro-1-(Imidazol-4-yl)glycerol 3-phosphate <=> 3-(Imidazol-4-yl)-2-oxopropyl phosphate + H2O (R03457, EC 4.2.1.19). Catalysed by imidazoleglycerol-phosphate dehydratase: C9I28_00870.
(7) 3-(Imidazol-4-yl)-2-oxopropyl phosphate <=> L-Histidinol phosphate. L-Histidinol phosphate + 2-Oxoglutarate <=> 3-(Imidazol-4-yl)-2-oxopropyl phosphate + L-Glutamate (R03243, EC 2.6.1.9). Catalysed by histidinol-phosphate aminotransferase: C9I28_00875, C9I28_09290.
(8) L-Histidinol phosphate => L-Histidinol. Reaction R03013. No gene is listed for this step.
(9) L-Histidinol => L-Histidinal. L-Histidinol + NAD+ <=> L-Histidinal + NADH + H+ (R03012, EC 1.1.1.23). Catalysed by histidinol dehydrogenase: hisD (C9I28_00885).
(10) L-Histidinal => L-Histidine. L-Histidinal + H2O + NAD+ <=> L-Histidine + NADH + H+ (R01163, EC 1.1.1.23). Catalysed by histidinol dehydrogenase: hisD.

Reaction sequence 2:
(1) L-Histidine => Urocanate. L-Histidine <=> Urocanate + Ammonia (R01168, EC 4.3.1.3). Catalysed by histidine ammonia-lyase: hutH (C9I28_04915).
(2) Urocanate => 4-Imidazolone-5-propanoate. 4-Imidazolone-5-propanoate <=> Urocanate + H2O (R02914, EC 4.2.1.49). Catalysed by urocanate hydratase: C9I28_04910.
(3) 4-Imidazolone-5-propanoate => N-Formimino-L-glutamate. 4-Imidazolone-5-propanoate + H2O <=> N-Formimino-L-glutamate (R02288, EC 3.5.2.7). Catalysed by imidazolonepropionase: C9I28_04935.
(4) N-Formimino-L-glutamate => N-Formyl-L-glutamate. N-Formimino-L-glutamate + H2O <=> N-Formyl-L-glutamate + Ammonia (R02286, EC 3.5.3.13). Catalysed by formimidoylglutamate deiminase: C9I28_04925.
(5) N-Formyl-L-glutamate => L-Glutamate. N-Formyl-L-glutamate + H2O <=> Formate + L-Glutamate (R00525, EC 3.5.1.68). Catalysed by N-formylglutamate deformylase: hutG (C9I28_04920).

Further reactions:
* L-Histidine => Hercynine. L-Histidine + 3 S-Adenosyl-L-methionine + H+ <=> Hercynine + 3 S-Adenosyl-L-homocysteine (R01169, EC 2.1.1.44). Catalysed by L-histidine Nalpha-methyltransferase: egtD (C9I28_11760).
* Imidazole-4-acetaldehyde => Imidazole-4-acetate. Imidazole-4-acetaldehyde + NAD+ + H2O <=> Imidazole-4-acetate + NADH + H+ (R04065, EC 1.2.1.3). Catalysed by aldehyde dehydrogenase (NAD+): C9I28_07570, C9I28_24425.
* N-Methylhistamine => Methylimidazole acetaldehyde. N-Methylhistamine + H2O + Oxygen <=> Methylimidazole acetaldehyde + Ammonia + Hydrogen peroxide (R04674, EC 1.4.3.4). Catalysed by monoamine oxidase: C9I28_25325.

Name of this pathway: Histidine metabolism - Pseudoduganella armeniaca
KEGG pathway masz00340
Class: Metabolism > Amino acid metabolism

Modules complete in this genome:
* Histidine biosynthesis, PRPP => histidine (M00026)
* Histidine degradation, histidine => N-formiminoglutamate => glutamate (M00045)
